A KEGG organism pathway
Organism: Papio anubis (olive baboon) (Eukaryotes > Animals > Mammals > Primates)
Derived from the reference map by orthology, which does not show that the pathway is active here.

Interactions and regulation (reference wiring, genes placed by orthology)
* Key: -> activation, -| inhibition, => induced expression, =| repressed expression, --- binding, -+- dissociation, ..> indirect effect, -/- lost interaction, ... state change.
* IRAK4 --- MYD88; IRAK1
* IRAK1 phosphorylates NFKBIA
* NFKBIA --- REL
* BTRC/FBXW11 -> NFKBIA (ubiquitination)
* DUOX1/DUOX2 -> Hydrogen peroxide
* MAP3K4 -> MAP2K3 (phosphorylation)
* MAP2K3 -> MAPK12 group (MAPK12, MAPK11, MAPK14, MAPK13) (phosphorylation)
* MAPK12 group -> ATF2 (phosphorylation)
* UBE2D3 group (UBE2D3, UBE2D2, UBE2D1, UBE2D4) --- UBE2V2/UBE2V1/103876449 [UBE2V]; BIRC3/BIRC2
* UBE2V2/UBE2V1/103876449 [UBE2V] --- UBE2N group (UBE2N, 101000633 [UBE2N], 101013449 [UBE2N], 101022098 [UBE2N], 103880518 [UBE2N], 103884777 [UBE2N])
* BIRC3/BIRC2 --- UBE2N group
* BIRC3/BIRC2 --- CASP8 (ubiquitination)
* CASP8 --- FADD
* MAP3K7 -> MAP2K7 (phosphorylation)
* MAP3K7 --- TAB2
* MAP2K7 -> MAPK10/MAPK8/MAPK9 (phosphorylation)
* IKBKB -> NFKB1 (phosphorylation)
* FAF1 -| NFKB1

Genes
* PGLYRP3 (101001118): peptidoglycan recognition protein [K01446]
* PGLYRP4 (101001476): peptidoglycan recognition protein [K01446]
* PGLYRP2 (101005245): peptidoglycan recognition protein [K01446]
* PGLYRP1 (101005946): peptidoglycan recognition protein [K01446]
* FADD (101017433): FAS-associated death domain protein [K02373]
* NFKB1 (101026781): nuclear factor NF-kappa-B p105 subunit isoform X6 [K02580]
* BTRC (101010993): F-box/WD repeat-containing protein 1A isoform X7 [K03362]
* FBXW11 (101025156): F-box/WD repeat-containing protein 11 isoform X1 [K03362]
* CASP8 (101009470): caspase-8 isoform X1 [K04398; EC 3.4.22.61]
* TAB2 (100997900): TGF-beta-activated kinase 1 and MAP3K7-binding protein 2 isoform X1 [K04404]
* MAP3K7 (101013055): mitogen-activated protein kinase kinase kinase 7 isoform X1 [K04427; EC 2.7.11.25]
* MAP3K4 (101009746): mitogen-activated protein kinase kinase kinase 4 isoform X1 [K04428; EC 2.7.11.25]
* MAP2K7 (101011807): dual specificity mitogen-activated protein kinase kinase 7 isoform X1 [K04431; EC 2.7.12.2]
* MAP2K3 (101012583): dual specificity mitogen-activated protein kinase kinase 3 isoform X2 [K04432; EC 2.7.12.2]
* MAPK10 (101005010): mitogen-activated protein kinase 10 isoform X3 [K04440; EC 2.7.11.24]
* MAPK8 (101019884): mitogen-activated protein kinase 8 isoform X1 [K04440; EC 2.7.11.24]
* MAPK9 (101022320): mitogen-activated protein kinase 9 isoform X1 [K04440; EC 2.7.11.24]
* MAPK12 (101001103): mitogen-activated protein kinase 12 isoform X2 [K04441; EC 2.7.11.24]
* MAPK11 (101002393): mitogen-activated protein kinase 11 [K04441; EC 2.7.11.24]
* MAPK14 (101024189): mitogen-activated protein kinase 14 isoform X1 [K04441; EC 2.7.11.24]
* MAPK13 (101024771): mitogen-activated protein kinase 13 [K04441; EC 2.7.11.24]
* JUN (101010894): transcription factor AP-1 [K04448]
* ATF2 (101011350): cyclic AMP-dependent transcription factor ATF-2 isoform X1 [K04450]
* MYD88 (101005327): myeloid differentiation primary response protein MyD88 isoform X1 [K04729]
* IRAK1 (101018336): interleukin-1 receptor-associated kinase 1 [K04730; EC 2.7.11.1]
* IRAK4 (101007351): interleukin-1 receptor-associated kinase 4 isoform X1 [K04733; EC 2.7.11.1]
* NFKBIA (101023751): NF-kappa-B inhibitor alpha [K04734]
* UBE2D3 (100998715): ubiquitin-conjugating enzyme E2 D3 isoform X4 [K06689; EC 2.3.2.23]
* UBE2D2 (100999809): ubiquitin-conjugating enzyme E2 D2 isoform X4 [K06689; EC 2.3.2.23]
* UBE2D1 (101003179): ubiquitin-conjugating enzyme E2 D1 [K06689; EC 2.3.2.23]
* UBE2D4 (101015438): ubiquitin-conjugating enzyme E2 D4 isoform X5 [K06689; EC 2.3.2.23]
* IKBKB (101016447): inhibitor of nuclear factor kappa-B kinase subunit beta isoform X5 [K07209; EC 2.7.11.10]
* REL (101002171): proto-oncogene c-Rel isoform X1 [K09254]
* ANK2 (101008608): ankyrin-2 [K09255]
* 101000633: ubiquitin-conjugating enzyme E2 N-like [K10580; EC 2.3.2.23]
* 101013449: ubiquitin-conjugating enzyme E2 N-like [K10580; EC 2.3.2.23]
* 101022098: ubiquitin-conjugating enzyme E2 N-like [K10580; EC 2.3.2.23]
* UBE2N (101025419): ubiquitin-conjugating enzyme E2 N [K10580; EC 2.3.2.23]
* 103880518: ubiquitin-conjugating enzyme E2 N-like [K10580; EC 2.3.2.23]
* 103884777: ubiquitin-conjugating enzyme E2 N-like [K10580; EC 2.3.2.23]
* UBE2V2 (101000405): ubiquitin-conjugating enzyme E2 variant 2 isoform X2 [K10704]
* UBE2V1 (101010755): ubiquitin-conjugating enzyme E2 variant 1 isoform X1 [K10704]
* 103876449: ubiquitin-conjugating enzyme E2 variant 1 [K10704]
* DUOX1 (101001178): LOW QUALITY PROTEIN: dual oxidase 1 [K13411; EC 1.6.3.1, 1.11.1.-]
* DUOX2 (101003630): dual oxidase 2 [K13411; EC 1.6.3.1, 1.11.1.-]
* BIRC3 (100997299): baculoviral IAP repeat-containing protein 3 isoform X1 [K16060]
* BIRC2 (101026503): baculoviral IAP repeat-containing protein 2 isoform X2 [K16060]
* FAF1 (101026483): FAS-associated factor 1 [K20703]

Name of this pathway: Toll and Imd signaling pathway - Papio anubis (olive baboon)
KEGG pathway panu04624
Class: Organismal Systems > Immune system

Insects, such as Drosophila, have evolved complex mechanisms to combat microbial infection. TOLL and IMD pathways are responsible for the immune response that functions through the production of antimicrobial peptides (AMPs). The TOLL pathway mainly detects fungi, Gram-positive bacteria and virulence factors (proteases et al.). Activation of the TOLL pathway results in degradation of Cactus and localization of Dorsal and Dif to the nucleus. On the other hand, the IMD pathway responses to Gram-negative bacteria and leads to the activation of Relish. Dorsal, Dif and Relish induce the transcriptional up-regulation of AMPs in the nucleus.
